UDP-alpha-D-glucuronate biosynthesis in Plesiocystis pacifica SIR-1

Class: Nucleotide-sugar biosynthesis. Proteins placed by automatic annotation (unreviewed entries).

Sub-pathway: UDP-alpha-D-glucuronate from UDP-alpha-D-glucose
Step 1 of 1: UDP-glucose 6-dehydrogenase (EC 1.1.1.22). Genes: PPSIR1_31403 (A6GDE3)
  UDP-alpha-D-glucose + 2 NAD(+) + H2O = UDP-alpha-D-glucuronate + 2 NADH + 3 H(+) [RHEA:23596]
